A KEGG organism pathway
Organism: Comamonas kerstersii (Prokaryotes > Bacteria > Betaproteobacteria > Comamonas)
Projected from a reference pathway through KEGG orthologs, so not all of it need apply to this organism.

Reaction sequence 1 (genes listed for only part of it)
1) L-Tyrosine <=> 3-(4-Hydroxyphenyl)pyruvate. L-Tyrosine + 2-Oxoglutarate <=> 3-(4-Hydroxyphenyl)pyruvate + L-Glutamate (R00734, EC 2.6.1.57, 2.6.1.9). Catalysed by histidinol-phosphate aminotransferase: B5M06_07870, B5M06_11800; aromatic-amino-acid transaminase: B5M06_15760.
2) 3-(4-Hydroxyphenyl)pyruvate => Homogentisate. 3-(4-Hydroxyphenyl)pyruvate + Oxygen <=> Homogentisate + CO2 (R02521, EC 1.13.11.27). Catalysed by 4-hydroxyphenylpyruvate dioxygenase: B5M06_13665.
3) Homogentisate => 4-Maleylacetoacetate. Reaction R02519. No gene is listed for this step.
4) 4-Maleylacetoacetate => 4-Fumarylacetoacetate. Reaction R03181. No gene is listed for this step.
5) 4-Fumarylacetoacetate => Acetoacetate + Fumarate. Acetoacetate + Fumarate <=> 4-Fumarylacetoacetate + H2O (R01364, EC 3.7.1.2). Catalysed by fumarylacetoacetase: B5M06_13675; fumarylacetoacetate (FAA) hydrolase: B5M06_07060.

Further reactions
2-Hydroxy-5-carboxymethylmuconate semialdehyde <=> 5-Carboxymethyl-2-hydroxymuconate. 2-Hydroxy-5-carboxymethylmuconate semialdehyde + NAD+ + H2O <=> 5-Carboxymethyl-2-hydroxymuconate + NADH + H+ (R04418, EC 1.1.1.312). Catalysed by 2-hydroxy-4-carboxymuconate semialdehyde hemiacetal dehydrogenase: B5M06_09350.
5-Carboxymethyl-2-hydroxymuconate <=> 5-Carboxy-2-oxohept-3-enedioate (R04379, EC 5.3.3.10). Catalysed by 5-carboxymethyl-2-hydroxymuconate isomerase: B5M06_09195.
Tyramine => 4-Hydroxyphenylacetaldehyde. Tyramine + H2O + Oxygen <=> 4-Hydroxyphenylacetaldehyde + Ammonia + Hydrogen peroxide (R02382, EC 1.4.3.4). Catalysed by monoamine oxidase: B5M06_03855.
Maleylpyruvate <=> 3-Fumarylpyruvate (R03868, EC 5.2.1.4). Catalysed by maleylpyruvate isomerase: B5M06_13670.
3-Fumarylpyruvate => Pyruvate + Fumarate. 3-Fumarylpyruvate + H2O <=> Fumarate + Pyruvate (R01085, EC 3.7.1.20). Catalysed by fumarylpyruvate hydrolase: B5M06_14395.
2-Hydroxy-5-carboxymethylmuconate semialdehyde <=> 5-Carboxymethyl-2-hydroxymuconate. 2-Hydroxy-5-carboxymethylmuconate semialdehyde + NADP+ + H2O <=> 5-Carboxymethyl-2-hydroxymuconate + NADPH + H+ (R04419, EC 1.1.1.312). Catalysed by 2-hydroxy-4-carboxymuconate semialdehyde hemiacetal dehydrogenase: B5M06_09350.
Succinate semialdehyde => Succinate. Succinate semialdehyde + NAD+ + H2O <=> Succinate + NADH + H+ (R00713, EC 1.2.1.16). Catalysed by succinate-semialdehyde dehydrogenase / glutarate-semialdehyde dehydrogenase: B5M06_03835.
Succinate semialdehyde => Succinate. Succinate semialdehyde + NADP+ + H2O <=> Succinate + NADPH + H+ (R00714, EC 1.2.1.16, 1.2.1.79). Catalysed by succinate-semialdehyde dehydrogenase / glutarate-semialdehyde dehydrogenase: B5M06_03835.
Dopamine => 3,4-Dihydroxyphenylacetaldehyde. Dopamine + H2O + Oxygen <=> 3,4-Dihydroxyphenylacetaldehyde + Ammonia + Hydrogen peroxide (R04300, EC 1.4.3.4). Catalysed by monoamine oxidase: B5M06_03855.
3-Methoxytyramine => 3-Methoxy-4-hydroxyphenylacetaldehyde. 3-Methoxytyramine + H2O + Oxygen <=> 3-Methoxy-4-hydroxyphenylacetaldehyde + Hydrogen peroxide + Ammonia (R04890, EC 1.4.3.4). Catalysed by monoamine oxidase: B5M06_03855.
L-Noradrenaline => 3,4-Dihydroxymandelaldehyde. L-Noradrenaline + H2O + Oxygen <=> 3,4-Dihydroxymandelaldehyde + Ammonia + Hydrogen peroxide (R02532, EC 1.4.3.4). Catalysed by monoamine oxidase: B5M06_03855.
L-Normetanephrine => 3-Methoxy-4-hydroxyphenylglycolaldehyde. L-Normetanephrine + H2O + Oxygen <=> 3-Methoxy-4-hydroxyphenylglycolaldehyde + Ammonia + Hydrogen peroxide (R04893, EC 1.4.3.4). Catalysed by monoamine oxidase: B5M06_03855.
L-Adrenaline => 3,4-Dihydroxymandelaldehyde. L-Adrenaline + H2O + Oxygen <=> 3,4-Dihydroxymandelaldehyde + Methylamine + Hydrogen peroxide (R02919, EC 1.4.3.4). Catalysed by monoamine oxidase: B5M06_03855.
L-Metanephrine => 3-Methoxy-4-hydroxyphenylglycolaldehyde. L-Metanephrine + H2O + Oxygen <=> 3-Methoxy-4-hydroxyphenylglycolaldehyde + Hydrogen peroxide + Methylamine (R04894, EC 1.4.3.4). Catalysed by monoamine oxidase: B5M06_03855.
3,4-Dihydroxyphenylethyleneglycol <=> 3,4-Dihydroxymandelaldehyde. 3,4-Dihydroxyphenylethyleneglycol + NAD+ <=> 3,4-Dihydroxymandelaldehyde + NADH + H+ (R04880, EC 1.1.1.1). Catalysed by S-(hydroxymethyl)glutathione dehydrogenase / alcohol dehydrogenase: B5M06_01225.

The pathway described above: Tyrosine metabolism - Comamonas kerstersii
KEGG pathway cke00350
Class: Metabolism > Amino acid metabolism
